A KEGG organism pathway
Organism: Ochrobactrum quorumnocens (Prokaryotes > Bacteria > Alphaproteobacteria > Ochrobactrum)
Derived from the reference map by orthology, which does not show that the pathway is active here.

Reaction sequence 1 (genes listed for only part of it):
1) Chorismate <=> 4-Hydroxybenzoate. Reaction R01302. No gene is listed for this step.
2) 4-Hydroxybenzoate + all-trans-Polyprenyl diphosphate => 4-Hydroxy-3-polyprenylbenzoate. all-trans-Polyprenyl diphosphate + 4-Hydroxybenzoate <=> 4-Hydroxy-3-polyprenylbenzoate + Diphosphate (R05000, EC 2.5.1.39). Catalysed by 4-hydroxybenzoate polyprenyltransferase: ubiA (CES85_0465).
3) 4-Hydroxy-3-polyprenylbenzoate => 2-Polyprenylphenol. 2-Polyprenylphenol + CO2 <=> 4-Hydroxy-3-polyprenylbenzoate (R04985, EC 4.1.1.98). Catalysed by 4-hydroxy-3-polyprenylbenzoate decarboxylase: CES85_5150; flavin prenyltransferase: CES85_3658, CES85_5149, CES85_3464.
4) 2-Polyprenylphenol => 2-Polyprenyl-6-hydroxyphenol. Reaction R08768. No gene is listed for this step.
5) 2-Polyprenyl-6-hydroxyphenol => 2-Polyprenyl-6-methoxyphenol. 2-Polyprenyl-6-hydroxyphenol + S-Adenosyl-L-methionine <=> 2-Polyprenyl-6-methoxyphenol + S-Adenosyl-L-homocysteine (R08769, EC 2.1.1.222). Catalysed by 2-polyprenyl-6-hydroxyphenyl methylase / 3-demethylubiquinone-9 3-methyltransferase: ubiG (CES85_2394).
6) 2-Polyprenyl-6-methoxyphenol => 2-Methoxy-6-all-trans-polyprenyl-1,4-benzoquinol. 2-Polyprenyl-6-methoxyphenol + Oxygen <=> 2-Methoxy-6-all-trans-polyprenyl-1,4-benzoquinol + H2O (R12658, EC 1.14.13.-). Catalysed by 2-octaprenyl-6-methoxyphenol hydroxylase: CES85_2484, CES85_3968.
7) 2-Methoxy-6-all-trans-polyprenyl-1,4-benzoquinol => 5-Methoxy-2-methyl-3-(all-trans-polyprenyl)benzene-1,4-diol. S-Adenosyl-L-methionine + 2-Methoxy-6-all-trans-polyprenyl-1,4-benzoquinol <=> S-Adenosyl-L-homocysteine + 5-Methoxy-2-methyl-3-(all-trans-polyprenyl)benzene-1,4-diol (R09737, EC 2.1.1.201). Catalysed by demethylmenaquinone methyltransferase / 2-methoxy-6-polyprenyl-1,4-benzoquinol methylase: CES85_1999.
8) 5-Methoxy-2-methyl-3-(all-trans-polyprenyl)benzene-1,4-diol => 3-Demethylubiquinol. Reaction R12067. No gene is listed for this step.
9) 3-Demethylubiquinol => Ubiquinol. S-Adenosyl-L-methionine + 3-Demethylubiquinol <=> S-Adenosyl-L-homocysteine + Ubiquinol (R12657, EC 2.1.1.64). Catalysed by 2-polyprenyl-6-hydroxyphenyl methylase / 3-demethylubiquinone-9 3-methyltransferase: ubiG.

Further reactions:
* Demethylmenaquinol => Menaquinol. Demethylmenaquinol + S-Adenosyl-L-methionine <=> Menaquinol + S-Adenosyl-L-homocysteine (R09736, EC 2.1.1.163). Catalysed by demethylmenaquinone methyltransferase / 2-methoxy-6-polyprenyl-1,4-benzoquinol methylase: CES85_1999.
* 2-Polyprenyl-6-methoxyphenol + Oxygen <=> 2-Polyprenyl-6-methoxy-1,4-benzoquinone + H2O (R08773, EC 1.14.13.-). Catalysed by 2-octaprenyl-6-methoxyphenol hydroxylase: CES85_2484, CES85_3968.
* 2-Polyprenyl-6-methoxy-1,4-benzoquinone + S-Adenosyl-L-methionine <=> 2-Polyprenyl-3-methyl-6-methoxy-1,4-benzoquinone + S-Adenosyl-L-homocysteine (R08774). Catalysed by demethylmenaquinone methyltransferase / 2-methoxy-6-polyprenyl-1,4-benzoquinol methylase: CES85_1999.

The pathway described above: Ubiquinone and other terpenoid-quinone biosynthesis - Ochrobactrum quorumnocens
KEGG pathway och00130
Class: Metabolism > Metabolism of cofactors and vitamins

Ubiquinone (UQ), also called coenzyme Q, and plastoquinone (PQ) are electron carriers in oxidative phosphorylation and photosynthesis, respectively. The quinoid nucleus of ubiquinone is derived from the shikimate pathway; 4-hydroxybenzoate is directly formed from chorismate in bacteria, while it can be formed from either chorismate or tyrosine in yeast. The following biosynthesis of terpenoid moiety involves reactions of prenylation, decarboxylation, and three hydroxylations alternating with three methylations. The order of these reactions are somewhat different between bacteria and yeast. Phylloquinone (vitamin K1), menaquinone (vitamin K2), and tocopherol (vitamin E) are fat-soluble vitamins. Phylloquinone is a compound present in all photosynthetic plants serving as a cofactor for photosystem I-mediated electron transport. Menaquinone is an obligatory component of the electron-transfer pathway in bacteria.
